AGORA2 Campylobacter jejuni NCTC11351: Folate metabolism
Organism: Campylobacter jejuni NCTC11351
20 reactions and 11 genes.

1. 4-amino-4-deoxychorismate synthase (ADCS), EC 2.6.1.85
   chorismate + L-glutamine => 4-amino-4-deoxychorismate + L-glutamate  (cytosol)
   Genes: Campylobacter_jejuni_NCTC11351__.RAST.CDS.838 or Campylobacter_jejuni_NCTC11351__.RAST.CDS.351 or Campylobacter_jejuni_NCTC11351__.RAST.CDS.839
   MetaNetX MNXR30623

2. 4-aminobenzoate synthase (ADCL), EC 4.1.3.38
   4-amino-4-deoxychorismate => 4-Aminobenzoate + H+ + Pyruvate  (cytosol)
   Genes: Campylobacter_jejuni_NCTC11351__.RAST.CDS.839
   MetaNetX MNXR467

3. dihydropteroate synthase (DHPS), EC 2.5.1.15
   2-Amino-4-hydroxy-6-hydroxymethyl-7,8-dihydropteridine + 4-Aminobenzoate => Dihydropteroate + H2O  (cytosol)
   Genes: Campylobacter_jejuni_NCTC11351__.RAST.CDS.570
   MetaNetX MNXR1587

4. dihydrofolate synthase (DHFS), EC 6.3.2.12
   ATP + Dihydropteroate + L-glutamate => ADP + 7,8-Dihydrofolate + H+ + phosphate  (cytosol)
   Genes: Campylobacter_jejuni_NCTC11351__.RAST.CDS.1200 and Campylobacter_jejuni_NCTC11351__.RAST.CDS.1200
   MetaNetX MNXR32670

5. dihydrofolate reductase (DHFOR2), EC 1.5.1.3
   7,8-Dihydrofolate + NADP+ <=> Folate + NADPH  (cytosol)
   Genes: Campylobacter_jejuni_NCTC11351__.RAST.CDS.570
   MetaNetX MNXR2269

6. Dihydrofolate Reductase (DHFR), EC 1.5.1.3
   7,8-Dihydrofolate + H+ + NADPH <=> NADP+ + 5,6,7,8-Tetrahydrofolate  (cytosol)
   Genes: Campylobacter_jejuni_NCTC11351__.RAST.CDS.570
   Rhea 15012; KEGG R00939; MetaNetX MNXR97401

7. TetrahydrofolateL-glutamate gamma-ligase (ADP-forming) (FPGS_tm), EC 6.3.2.17
   ATP + L-glutamate + 5,6,7,8-Tetrahydrofolate => ADP + H+ + phosphate + Tetrahydrofolyl-[Glu](2)  (cytosol)
   Genes: Campylobacter_jejuni_NCTC11351__.RAST.CDS.1200 and Campylobacter_jejuni_NCTC11351__.RAST.CDS.1200
   MetaNetX MNXR82872

8. dihydropteroate synthase (FOLD3), EC 2.5.1.15
   2-Amino-4-hydroxy-6-hydroxymethyl-7,8-dihydropteridine diphosphate + 4-Aminobenzoate => Dihydropteroate + Diphosphate  (cytosol)
   Genes: Campylobacter_jejuni_NCTC11351__.RAST.CDS.570
   MetaNetX MNXR69004

9. Folylpolyglutamate Synthetase (10Fthf) (FPGS7), EC 6.3.2.17
   10-Formyltetrahydrofolate + ATP + 4 L-glutamate => 10-formyltetrahydrofolate-[Glu](5) + ADP + 3 H2O + H+ + phosphate  (cytosol)
   Genes: Campylobacter_jejuni_NCTC11351__.RAST.CDS.1200 and Campylobacter_jejuni_NCTC11351__.RAST.CDS.1200
   MetaNetX MNXR81305

10. alkaline phosphatase (Dihydroneopterin) (AKP1), EC 3.1.3.1
   7,8-dihydroneopterin 3-triphosphate(4-) + 3 H2O => Dihydroneopterin + 2 H+ + 3 phosphate  (cytosol)
   MetaNetX MNXR603

11. dihydroneopterin aldolase (DHNPA), EC 4.1.2.25
   Dihydroneopterin => 2-Amino-4-hydroxy-6-hydroxymethyl-7,8-dihydropteridine + glycolaldehyde  (cytosol)
   Genes: Campylobacter_jejuni_NCTC11351__.RAST.CDS.361
   MetaNetX MNXR1567

12. 2-amino-4-hydroxy-6-hydroxymethyldihydropteridine diphosphokinase (HPPK), EC 2.7.6.3
   2-Amino-4-hydroxy-6-hydroxymethyl-7,8-dihydropteridine + ATP => 2-Amino-4-hydroxy-6-hydroxymethyl-7,8-dihydropteridine diphosphate + AMP + H+  (cytosol)
   Genes: Campylobacter_jejuni_NCTC11351__.RAST.CDS.66
   MetaNetX MNXR55638

13. methylenetetrahydrofolate reductase NADPH2 (METFR), EC 1.5.1.20
   5-Methyltetrahydrofolate + NADP+ <=> 2 H+ + 5,10-Methylenetetrahydrofolate + NADPH  (cytosol)
   Genes: Campylobacter_jejuni_NCTC11351__.RAST.CDS.1312
   MetaNetX MNXR3645

14. Methylenetetrahydrofolate Dehydrogenase (NADP) (MTHFD), EC 1.5.1.5
   5,10-Methylenetetrahydrofolate + NADP+ <=> 5,10-Methenyltetrahydrofolate + NADPH  (cytosol)
   Genes: Campylobacter_jejuni_NCTC11351__.RAST.CDS.833 and Campylobacter_jejuni_NCTC11351__.RAST.CDS.833
   Rhea 22815; KEGG R01220; MetaNetX MNXR101749

15. Methenyltetrahydrofolate Cyclohydrolase (MTHFC), EC 3.5.4.9
   H2O + 5,10-Methenyltetrahydrofolate <=> 10-Formyltetrahydrofolate + H+  (cytosol)
   Genes: Campylobacter_jejuni_NCTC11351__.RAST.CDS.833 and Campylobacter_jejuni_NCTC11351__.RAST.CDS.833
   Rhea 23703; KEGG R01655; MetaNetX MNXR101748

16. formyltetrahydrofolate deformylase (FTHFD), EC 3.5.1.10
   10-Formyltetrahydrofolate + H2O => Formate + H+ + 5,6,7,8-Tetrahydrofolate  (cytosol)
   Genes: Campylobacter_jejuni_NCTC11351__.RAST.CDS.773
   MetaNetX MNXR2317

17. GTP 7, 8-8, 9-Dihydrolase (r0120), EC 3.5.4.16
   GTP + H2O => Formamidopyrimidine nucleoside triphosphate  (cytosol)
   Genes: Campylobacter_jejuni_NCTC11351__.RAST.CDS.195
   MetaNetX MNXR2834

18. Formamidopyrimidine Nucleoside Triphosphate 7, 8-8, 9-Dihydrolase (r0775), EC 3.5.4.16
   Formamidopyrimidine nucleoside triphosphate + H2O => 2,5-Diaminopyrimidine nucleoside triphosphate + Formate + H+  (cytosol)
   Genes: Campylobacter_jejuni_NCTC11351__.RAST.CDS.195
   MetaNetX MNXR85297

19. GTP 7, 8-8, 9-Dihydrolase (r0777), EC 3.5.4.16
   2,5-Diaminopyrimidine nucleoside triphosphate => 2,5-Diamino-6-(5-triphosphoryl-3,4-trihydroxy-2-oxopentyl)- amino-4-oxopyrimidine  (cytosol)
   Genes: Campylobacter_jejuni_NCTC11351__.RAST.CDS.195
   MetaNetX MNXR74388

20. 2-Amino-4-Hydroxy-6- (Erythro-1, 2, 3-Trihydroxypropyl) Dihydropteridine Triphosphate 7, 8-8, 9-Dihydrolase (r0708), EC 3.5.4.16
   7,8-dihydroneopterin 3-triphosphate(4-) + H2O => 2,5-Diamino-6-(5-triphosphoryl-3,4-trihydroxy-2-oxopentyl)- amino-4-oxopyrimidine  (cytosol)
   Genes: Campylobacter_jejuni_NCTC11351__.RAST.CDS.195
   MetaNetX MNXR74304

Genes: Campylobacter_jejuni_NCTC11351__.RAST.CDS.839, Campylobacter_jejuni_NCTC11351__.RAST.CDS.838, Campylobacter_jejuni_NCTC11351__.RAST.CDS.351, Campylobacter_jejuni_NCTC11351__.RAST.CDS.570, Campylobacter_jejuni_NCTC11351__.RAST.CDS.1200, Campylobacter_jejuni_NCTC11351__.RAST.CDS.361, Campylobacter_jejuni_NCTC11351__.RAST.CDS.773, Campylobacter_jejuni_NCTC11351__.RAST.CDS.66, Campylobacter_jejuni_NCTC11351__.RAST.CDS.1312, Campylobacter_jejuni_NCTC11351__.RAST.CDS.833, Campylobacter_jejuni_NCTC11351__.RAST.CDS.195